Organism: Magnolia biondii
Source: MapMan bin assignment (PLAZA 5.0)

Genes assigned to this bin (5):
MBI12_g07777_MAGBIO, MBI16_g06078_MAGBIO, MBI12_g34484_MAGBIO, MBI13_g46362_MAGBIO, MBI13_g27162_MAGBIO

MapMan bin: RNA biosynthesis > transcriptional regulation > GRF-GIF transcription factor complex > component GRF
Identifier: 15.5.50.1
Parent bin: RNA biosynthesis > transcriptional regulation > GRF-GIF transcription factor complex
